Menaquinone biosynthesis in Paenibacillus crassostreae

Class: Quinol/quinone metabolism. Proteins placed by automatic annotation (unreviewed entries).

Sub-pathway: menaquinol from 1,4-dihydroxy-2-naphthoate
Step 2 of 2: demethylmenaquinone methyltransferase (EC 2.1.1.163). Genes: menG (PNBC_10400, A0A167DJW6)
  a 2-demethylmenaquinol + S-adenosyl-L-methionine = a menaquinol + S-adenosyl-L-homocysteine + H(+) [RHEA:42640]

Not placed at a step:
Member: futalosine hydrolase (EC 3.2.2.26). Genes: mqnB (PNBC_03920, A0A167G4C2)
  futalosine + H2O = dehypoxanthine futalosine + hypoxanthine [RHEA:25904]
Member: aminodeoxyfutalosine synthase (EC 2.5.1.120). Genes: mqnE (PNBC_00130, A0A167GQJ9)
  3-[(1-carboxyvinyl)-oxy]benzoate + S-adenosyl-L-methionine + H2O = 6-amino-6-deoxyfutalosine + hydrogencarbonate + L-methionine + H(+) [RHEA:33075]
Member: cyclic dehypoxanthinyl futalosine synthase (EC 1.21.98.1). Genes: mqnC (PNBC_00510, A0A167GT99)
  dehypoxanthine futalosine + S-adenosyl-L-methionine = cyclic dehypoxanthinylfutalosinate + 5'-deoxyadenosine + L-methionine + H(+) [RHEA:33083]
Member: 5,8-dihydroxy-2-naphthoate synthase (EC 4.1.99.29). Genes: mqnD (PNBC_03925, A0A167FH96)
  cyclic dehypoxanthinylfutalosinate = 1,4-dihydroxy-6-naphthoate + dihydroxyacetone [RHEA:33087]
Member: chorismate dehydratase (EC 4.2.1.151). Genes: mqnA (PNBC_10415, A0A167DK09)
  chorismate = 3-[(1-carboxyvinyl)-oxy]benzoate + H2O [RHEA:40051]
Other members. Genes: PNBC_17535 (A0A167B7Q7), PNBC_01435 (A0A167GLT3)
